Selenocysteinyl-tRNA(Sec) biosynthesis in Sinorhizobium alkalisoli

Class: Aminoacyl-tRNA biosynthesis. Proteins placed by automatic annotation (unreviewed entries).

Sub-pathway: L-seryl-tRNA(Sec) from L-serine and tRNA(Sec)
Step 1 of 1: serine--tRNA ligase (EC 6.1.1.11). Genes: serS (A8M32_07485, A0A1E3VE15)
  tRNA(Ser) + L-serine + ATP = L-seryl-tRNA(Ser) + AMP + diphosphate + H(+) [RHEA:12292]
  tRNA(Sec) + L-serine + ATP = L-seryl-tRNA(Sec) + AMP + diphosphate + H(+) [RHEA:42580]

Sub-pathway: selenocysteinyl-tRNA(Sec) from L-seryl-tRNA(Sec) (bacterial route)
Step 1 of 1: L-seryl-tRNA(Sec) selenium transferase (EC 2.9.1.1). Genes: selA (A8M32_10970, A0A1E3VCK6)
  L-seryl-tRNA(Sec) + selenophosphate + H(+) = L-selenocysteinyl-tRNA(Sec) + phosphate [RHEA:22728]
